A KEGG organism pathway
Organism: Methylocapsa sp. D3K7 (Prokaryotes > Bacteria > Alphaproteobacteria > Methylocapsa)
Projected from a reference pathway through KEGG orthologs, so not all of it need apply to this organism.

## Genes
QEV83_01070: AMP-binding protein [K01897; EC 6.2.1.3]
QEV83_15220: AMP-binding protein [K01897; EC 6.2.1.3]
QEV83_04565: aminotransferase class V-fold PLP-dependent enzyme [K00830; EC 2.6.1.44, 2.6.1.45, 2.6.1.51]
QEV83_17600: NADP-dependent isocitrate dehydrogenase [K00031; EC 1.1.1.42]
QEV83_02995: catalase [K03781; EC 1.11.1.6]
QEV83_06375: catalase family peroxidase [K03781; EC 1.11.1.6]
QEV83_01880: Fe-Mn family superoxide dismutase [K04564; EC 1.15.1.1]
QEV83_12665: superoxide dismutase [K04564; EC 1.15.1.1]
QEV83_13090: superoxide dismutase [K04564; EC 1.15.1.1]

This pathway is Peroxisome - Methylocapsa sp. D3K7.
KEGG pathway medk04146
Class: Cellular Processes > Transport and catabolism
